# Predicted complex BCL10-BIRC3-MIS18BP1
Organism: Homo sapiens
Complex Portal accession: CPX-20506

Components:
1. BCL10 (B-cell lymphoma/leukemia 10, UniProt O95999)
2. BIRC3 (Baculoviral IAP repeat-containing protein 3, UniProt Q13489)
3. MIS18BP1 (Mis18-binding protein 1, UniProt Q6P0N0)

hu.MAP: huMAP3_05694.1
Evidence: machine learning method evidence used in automatic assertion (ECO:0008004)